Regulon: ORUFI02G26760 targets (part 2 of 7)
Species: Oryza rufipogon
Database: PlantRegMap
Method: promoter scan with the factor's binding motif, no further support

Genes with the motif in their promoter, continued:
ORUFI11G20110, ORUFI04G07590, ORUFI08G05110, ORUFI06G11110, ORUFI03G35840, ORUFI06G29090, ORUFI12G13080, ORUFI09G15840, ORUFI01G31200, ORUFI02G02050, ORUFI07G07640, ORUFI03G26850, ORUFI11G19440, ORUFI01G08490, EPlORUG00000000036, ORUFI02G07210, ORUFI03G06750, ORUFI10G16500, ORUFI08G13030, ORUFI12G18760, ORUFI04G14520, ORUFI04G09540, ORUFI11G22240, ORUFI01G04180, ORUFI03G21870,
ORUFI06G11470, ORUFI04G19920, ORUFI07G02660, ORUFI04G12240, ORUFI01G47420, ORUFI04G04310, ORUFI04G22780, ORUFI11G17400, ORUFI06G21730, ORUFI12G01010, ORUFI02G32290, ORUFI06G00970, ORUFI11G14380, ORUFI09G10090, ORUFI09G17800, ORUFI03G25430, ORUFI03G12500, ORUFI11G04950, ORUFI09G06890, ORUFI02G37420, ORUFI12G17700, ORUFI06G26100, ORUFI10G18950, ORUFI08G13990, ORUFI05G24400,
ORUFI02G23420, ORUFI02G19450, ORUFI05G03830, ORUFI03G04970, ORUFI09G16520, ORUFI09G16770, ORUFI04G16240, ORUFI06G23780, ORUFI02G12570, ORUFI09G14880, ORUFI09G14330, ORUFI06G00900, ORUFI03G23970, ORUFI04G16300, ORUFI02G32780, ORUFI08G23880, ORUFI02G27890, ORUFI02G10570, ORUFI03G17470, ORUFI08G07390, ORUFI03G37200, ORUFI01G34380, ORUFI01G03950, ORUFI02G38680, ORUFI04G10810,
ORUFI09G03310, ORUFI05G22150, ORUFI03G11760, ORUFI01G05290, ORUFI05G20200, ORUFI03G00870, ORUFI04G07920, ORUFI02G00900, ORUFI08G17310, ORUFI07G26330, ORUFI01G48980, ORUFI05G06320, ORUFI10G01090, ORUFI10G08980, ORUFI01G34690, ORUFI05G00900, ORUFI08G20230, ORUFI01G46840, ORUFI01G27570, ORUFI11G14410, ORUFI04G17230, ORUFI10G12970, ORUFI02G26770, ORUFI05G01520, ORUFI09G18840,
ORUFI05G19920, ORUFI06G24970, ORUFI06G17200, ORUFI12G04340, ORUFI04G08350, ORUFI03G16500, ORUFI05G27850, ORUFI02G09360, ORUFI02G07710, ORUFI04G00030, ORUFI01G23560, ORUFI03G01380, ORUFI06G02200, ORUFI01G15590, ORUFI05G04450, ORUFI11G13380, ORUFI03G43200, ORUFI07G16370, ORUFI09G13120, ORUFI11G09930, ORUFI10G12620, ORUFI03G16480, ORUFI12G17630, ORUFI02G22630, ORUFI11G14670,
ORUFI10G14480, ORUFI01G36600, ORUFI04G27580, ORUFI01G39780, ORUFI11G24830, ORUFI10G04650, ORUFI03G09840, ORUFI03G33890, ORUFI08G22090, ORUFI06G23980, ORUFI03G28420, ORUFI05G05460, ORUFI10G15190, ORUFI03G15910, ORUFI12G05680, ORUFI02G08140, ORUFI03G13700, ORUFI11G18870, ORUFI08G22750, ORUFI03G25720, ORUFI07G25240, ORUFI05G27320, ORUFI07G25970, ORUFI07G09070, ORUFI05G18490,
ORUFI10G03800, ORUFI05G13630, ORUFI06G29960, ORUFI01G21360, ORUFI08G08890, ORUFI12G12360, ORUFI01G09140, ORUFI04G14170, ORUFI04G24170, ORUFI07G00130, ORUFI04G24830, ORUFI12G10390, ORUFI06G13690, ORUFI12G09060, ORUFI11G23630, ORUFI02G26270, ORUFI09G10240, ORUFI05G27060, ORUFI03G24020, ORUFI04G14770, ORUFI09G21140, ORUFI01G12120, ORUFI01G22130, ORUFI03G42470, ORUFI01G31140,
ORUFI06G19590, ORUFI01G45670, ORUFI10G02390, ORUFI08G02530, ORUFI10G11700, ORUFI02G05240, ORUFI03G20050, ORUFI02G35130, ORUFI03G38490, ORUFI02G37150, ORUFI04G19810, ORUFI08G19700, ORUFI09G11990, ORUFI02G19190, ORUFI04G01220, ORUFI08G09600, ORUFI10G15410, ORUFI01G44590, ORUFI10G00700, ORUFI06G12100, ORUFI12G21020, ORUFI10G02770, ORUFI02G20330, ORUFI04G15540, ORUFI06G26550,
ORUFI09G04970, ORUFI04G10830, ORUFI03G04700, ORUFI07G05920, ORUFI02G12780, ORUFI05G21960, ORUFI02G25670, ORUFI07G06490, ORUFI10G04300, ORUFI01G24050, ORUFI01G01360, ORUFI06G04800, ORUFI02G36120, ORUFI03G32350, ORUFI11G14660, ORUFI02G20510, ORUFI06G10870, ORUFI11G24380, ORUFI02G40210, ORUFI02G16270, ORUFI03G18700, ORUFI02G24660, ORUFI03G38140, ORUFI09G06270, ORUFI06G15770,
ORUFI03G18610, ORUFI02G25690, ORUFI10G08400, ORUFI05G18310, ORUFI04G19740, ORUFI12G07460, ORUFI08G11390, ORUFI01G28440, ORUFI12G08100, ORUFI07G09220, EPlORUG00000000050, ORUFI03G17280, ORUFI09G01220, ORUFI03G17760, ORUFI05G14050, ORUFI04G14540, ORUFI06G07840, ORUFI03G18170, ORUFI05G03610, ORUFI09G10620, ORUFI07G02870, ORUFI11G04110, ORUFI05G05720, ORUFI03G31080, ORUFI05G29520,
ORUFI06G28520, ORUFI04G26240, ORUFI03G04820, ORUFI08G26360, ORUFI07G26540, ORUFI04G30110, ORUFI01G00860, ORUFI10G05920, ORUFI12G13830, ORUFI01G45270, ORUFI03G06870, ORUFI04G00360, ORUFI10G00030, ORUFI07G09710, ORUFI07G13150, ORUFI10G02960, ORUFI08G07650, ORUFI02G32460, ORUFI04G22300, ORUFI08G23000, ORUFI02G29440, ORUFI03G01710, ORUFI02G20290, ORUFI06G27490, ORUFI03G35760,
ORUFI10G03350, ORUFI03G28970, ORUFI02G25720, ORUFI10G08380, ORUFI08G19500, ORUFI08G21940, ORUFI08G01190, ORUFI01G44260, ORUFI01G21610, ORUFI11G23680, ORUFI08G00380, ORUFI01G26940, ORUFI05G06160, ORUFI01G22160, EPlORUG00000002430, ORUFI11G13720, ORUFI02G39650, ORUFI10G16240, ORUFI07G21770, ORUFI04G30740, ORUFI05G08090, ORUFI08G01060, ORUFI02G27870, ORUFI05G11810, ORUFI03G37410,
EPlORUG00000001066, ORUFI05G06810, ORUFI03G15090, ORUFI10G09200, ORUFI03G34930, ORUFI02G08810, ORUFI05G18650, ORUFI03G16170, ORUFI03G30950, ORUFI03G00210, ORUFI05G20540, ORUFI04G05410, ORUFI03G36130, ORUFI05G04730, ORUFI07G08620, ORUFI09G00760, ORUFI09G14390, ORUFI01G03630, ORUFI10G17940, ORUFI09G04870, ORUFI06G29260, ORUFI04G07820, ORUFI08G09710, ORUFI05G05730, ORUFI01G15410,
ORUFI01G20700, ORUFI07G22050, ORUFI03G41440, ORUFI06G08590, ORUFI08G04810, ORUFI06G08300, ORUFI01G03170, ORUFI07G02640, ORUFI05G04960, ORUFI01G34610, ORUFI01G43720, ORUFI03G12460, ORUFI07G14850, ORUFI04G21000, ORUFI05G17510, ORUFI03G02820, ORUFI10G06160, ORUFI05G04090, ORUFI06G25980, ORUFI07G20520, ORUFI10G01840, ORUFI06G22960, ORUFI01G34300, ORUFI06G29330, ORUFI09G16320,
ORUFI07G28240, ORUFI04G21590, ORUFI09G20920, ORUFI10G17070, ORUFI05G05090, ORUFI02G33520, ORUFI03G03160, ORUFI07G22890, ORUFI11G03550, ORUFI01G29160, ORUFI12G14760, ORUFI02G35570, ORUFI07G00880, ORUFI04G21880, ORUFI01G06910, ORUFI11G04740, ORUFI02G32850, ORUFI04G17360, ORUFI03G06460, ORUFI01G37630, ORUFI02G14730, ORUFI09G07080, ORUFI02G08710, ORUFI06G13390, ORUFI04G00930,
ORUFI03G22050, ORUFI03G41390, ORUFI10G20030, ORUFI07G20380, ORUFI07G22700, ORUFI12G04980, ORUFI02G12430, ORUFI04G25670, ORUFI04G23280, ORUFI01G46220, ORUFI02G09670, ORUFI09G13270, ORUFI04G13300, ORUFI01G31380, ORUFI02G19780, ORUFI11G10910, ORUFI01G26120, ORUFI01G40170, ORUFI03G33860, ORUFI02G19530, ORUFI10G12880, ORUFI08G06560, ORUFI05G16550, ORUFI07G23040, ORUFI12G16510,
ORUFI01G25350, ORUFI05G26890, EPlORUG00000000326, ORUFI11G17100, ORUFI09G18920, ORUFI02G36200, ORUFI08G21330, ORUFI03G38010, ORUFI04G29150, ORUFI02G26740, ORUFI10G15610, ORUFI06G08450, ORUFI08G19430, ORUFI02G39710, ORUFI03G26230, ORUFI02G21840, ORUFI04G19870, ORUFI12G05890, ORUFI04G30800, ORUFI07G26140, ORUFI04G10070, ORUFI08G20220, ORUFI12G18450, ORUFI10G07620, ORUFI02G09130,
ORUFI04G15770, ORUFI02G03370, ORUFI02G19020, ORUFI03G24430, ORUFI01G35290, ORUFI04G07480, ORUFI05G30020, ORUFI07G25060, ORUFI04G08140, ORUFI05G13820, ORUFI07G12270, ORUFI09G17870, ORUFI03G07660, ORUFI11G20050, ORUFI05G19290, ORUFI05G05870, ORUFI12G14960, ORUFI12G19930, ORUFI03G04960, ORUFI06G24520, ORUFI07G00230, ORUFI05G28060, ORUFI11G04700, ORUFI01G48350, ORUFI06G29370,
ORUFI02G36220, ORUFI01G03080, ORUFI11G12400, ORUFI12G11800, ORUFI05G06700, ORUFI06G01760, ORUFI06G27770, ORUFI08G02910, ORUFI06G26390, ORUFI08G21280, ORUFI02G09490, ORUFI09G21560, ORUFI04G10110, ORUFI01G10830, ORUFI04G24120, ORUFI04G12710, ORUFI09G15370, ORUFI02G26850, ORUFI09G15340, ORUFI02G01590, EPlORUG00000000304, ORUFI01G08880, ORUFI04G15250, ORUFI01G24970, ORUFI06G03580,
ORUFI03G07490, ORUFI09G16720, ORUFI03G09040, ORUFI06G07370, ORUFI08G17270, ORUFI08G17570, ORUFI12G19550, ORUFI01G22660, ORUFI01G05990, ORUFI09G19760, ORUFI01G24210, ORUFI08G20670, EPlORUG00000000589, ORUFI07G14160, ORUFI03G33380, ORUFI06G18460, ORUFI08G04230, ORUFI01G38150, ORUFI03G00940, ORUFI11G02560, ORUFI07G23180, ORUFI03G28710, ORUFI12G15950, ORUFI05G14900, ORUFI11G16230,
ORUFI02G08100, ORUFI01G19630, ORUFI02G01360, ORUFI02G17820, ORUFI01G41740, ORUFI04G23220, ORUFI10G07390, ORUFI03G36720, ORUFI01G46870, ORUFI12G01690, ORUFI04G26580, ORUFI03G06120, ORUFI02G27690, ORUFI02G34740, ORUFI01G33300, ORUFI05G21170, ORUFI11G17900, ORUFI01G01020, ORUFI03G06090, ORUFI02G25530, ORUFI02G32630, ORUFI03G04110, ORUFI11G19300, ORUFI01G06470, ORUFI07G02520,
ORUFI01G15280, ORUFI06G25200, ORUFI02G15860, ORUFI03G39780, ORUFI07G09320, ORUFI10G00660, ORUFI08G16880, ORUFI10G14280, ORUFI01G12050, ORUFI06G14600, ORUFI11G03160, ORUFI01G45700, ORUFI12G21390, ORUFI08G26380, ORUFI01G04060, ORUFI01G42050, ORUFI05G07470, ORUFI07G05610, ORUFI08G21860, ORUFI03G21520, ORUFI02G18700, ORUFI11G05070, ORUFI11G22050, ORUFI05G23110, ORUFI08G00420,
ORUFI06G23100, ORUFI02G24810, ORUFI09G20150, ORUFI10G10770, ORUFI07G00770, ORUFI06G28100, ORUFI06G05750, ORUFI10G15800, ORUFI07G17740, ORUFI01G40560, ORUFI10G11390, ORUFI10G09090, ORUFI10G13620, ORUFI06G07070, ORUFI12G19300, ORUFI02G33450, ORUFI08G10520, ORUFI05G28100, ORUFI01G15390, ORUFI04G03320, ORUFI02G38500, ORUFI03G08460, ORUFI06G21260, ORUFI10G14160, ORUFI03G31600,
ORUFI12G17460, ORUFI02G36370, ORUFI03G19270, ORUFI05G04610, ORUFI10G15010, ORUFI02G02490, ORUFI10G03180, ORUFI01G34260, ORUFI05G03450, ORUFI12G13280, ORUFI02G38280, ORUFI03G15050, ORUFI07G21520, ORUFI10G09480, ORUFI02G08900, ORUFI03G10910, ORUFI12G01830, ORUFI10G20150, ORUFI11G11790, ORUFI01G21940, ORUFI02G07740, ORUFI06G01410, ORUFI05G03420, ORUFI11G10860, ORUFI03G13370,
ORUFI06G16310, ORUFI01G34130, ORUFI08G19670, ORUFI03G41370, ORUFI04G10060, ORUFI04G32170, ORUFI10G16320, ORUFI01G45340, ORUFI03G30510, ORUFI12G13940, ORUFI09G14030, ORUFI05G12890, ORUFI03G43320, ORUFI12G04350, ORUFI04G31770, ORUFI04G12740, ORUFI01G14700, ORUFI12G22070, ORUFI03G39520, ORUFI12G11380, ORUFI01G30410, ORUFI06G00050, ORUFI08G24630, ORUFI04G25000, ORUFI10G20280,
EPlORUG00000000487, ORUFI07G08660, ORUFI12G06590, ORUFI04G26910, ORUFI02G04720, ORUFI02G07830, ORUFI11G14060, ORUFI11G00290, ORUFI05G14930, ORUFI01G05680, ORUFI01G37920, ORUFI08G11770, ORUFI09G17980, ORUFI10G00020, ORUFI05G04240, ORUFI07G08220, ORUFI03G41200, ORUFI09G14950, ORUFI04G04960, ORUFI05G21530, ORUFI02G00270, ORUFI05G07020, ORUFI10G04530, ORUFI08G26070, ORUFI08G19630,
ORUFI07G25320, ORUFI01G38300, ORUFI02G25050, ORUFI11G12460, ORUFI03G31920, ORUFI05G25060, ORUFI08G24350, ORUFI02G13670, ORUFI01G05500, ORUFI04G15660, ORUFI12G14670, ORUFI11G21620, ORUFI04G25820, ORUFI03G34600, ORUFI01G28100, ORUFI03G41570, ORUFI07G20740, ORUFI02G18590, ORUFI04G10980, ORUFI02G19430, ORUFI09G21400, ORUFI06G26800, ORUFI01G34870, ORUFI10G02690, ORUFI05G24060,
ORUFI03G28310, ORUFI04G22690, ORUFI08G11930, ORUFI01G03360, ORUFI01G47210, ORUFI08G04770, ORUFI01G33280, ORUFI08G08310, ORUFI08G04190, ORUFI08G15200, ORUFI05G29480, ORUFI08G11060, ORUFI10G18840, ORUFI05G16020, ORUFI09G11300, ORUFI09G09050, ORUFI06G18830, ORUFI07G00990, ORUFI02G14800, ORUFI01G01870, ORUFI04G28070, ORUFI07G19300, ORUFI01G37660, ORUFI11G14220, ORUFI07G16870,
ORUFI05G29540, ORUFI03G13850, ORUFI02G25290, ORUFI05G14330, ORUFI12G03040, ORUFI06G17810, ORUFI02G33650, ORUFI10G13730, ORUFI01G17100, ORUFI02G00740, ORUFI12G19690, ORUFI03G05830, ORUFI05G08790, ORUFI02G13930, ORUFI01G41210, ORUFI01G03730, ORUFI07G13560, ORUFI06G02390, ORUFI08G23940, ORUFI05G06770, ORUFI05G27940, ORUFI07G08530, ORUFI03G07830, ORUFI02G34260, ORUFI02G02280,
ORUFI05G14780, ORUFI08G05840, ORUFI11G10110, ORUFI06G01740, ORUFI02G17910, ORUFI04G20690, ORUFI01G37980, ORUFI02G32750, ORUFI02G05860, ORUFI12G00110, ORUFI05G27870, ORUFI02G25150, ORUFI08G22950, ORUFI05G15770, ORUFI08G22110, ORUFI02G39950, ORUFI02G34600, ORUFI02G02510, ORUFI01G44010, ORUFI01G07000, ORUFI01G40640, ORUFI04G19610, ORUFI03G35920, ORUFI09G14450, ORUFI10G18710,
ORUFI11G19410, ORUFI06G08250, ORUFI01G31020, ORUFI05G16850, ORUFI07G26750, ORUFI07G01060, ORUFI07G24680, ORUFI09G16650, ORUFI04G23350, ORUFI01G10560, ORUFI01G26160, ORUFI08G13910, ORUFI03G10760, ORUFI03G30130, ORUFI04G08340, ORUFI01G01250, ORUFI01G25430, ORUFI03G36020, ORUFI06G01550, EPlORUG00000000441, ORUFI07G07960, ORUFI04G31030, ORUFI01G26900, ORUFI03G02240, ORUFI06G08740,
ORUFI04G00500, ORUFI07G20630, ORUFI09G17250, ORUFI03G38780, ORUFI02G13250, ORUFI12G16270, ORUFI11G13090, ORUFI02G08030, ORUFI03G41380, ORUFI01G46130, ORUFI03G28430, ORUFI01G23370, ORUFI09G18500, ORUFI01G32690, ORUFI05G03550, ORUFI10G07750, ORUFI01G39540, ORUFI03G25420, ORUFI06G29400, ORUFI06G11800, ORUFI04G30490, ORUFI10G07520, ORUFI03G10590, ORUFI08G13830, ORUFI04G04210,
ORUFI06G08790, ORUFI03G13650, ORUFI01G38310, ORUFI05G21240, ORUFI02G12030, ORUFI05G19000, ORUFI10G05970, ORUFI06G07980, ORUFI02G10260, ORUFI06G10060, ORUFI01G23190, ORUFI08G25830, ORUFI01G05580, ORUFI09G15600, ORUFI08G05990, ORUFI01G20980, ORUFI06G18290, ORUFI12G21090, ORUFI06G22590, ORUFI01G01570, ORUFI05G10330, ORUFI08G25970, ORUFI07G23900, ORUFI03G34830, ORUFI01G15540,
ORUFI02G07060, ORUFI09G16990, ORUFI07G12450, ORUFI03G28680, EPlORUG00000000313, ORUFI01G05180, ORUFI04G32470, ORUFI12G20920, ORUFI11G23800, ORUFI04G17530, ORUFI01G49150, ORUFI06G24020, ORUFI06G25590, ORUFI08G13710, ORUFI03G21170, ORUFI02G29680, ORUFI03G17670, ORUFI03G40310, ORUFI01G17590, ORUFI06G24160, ORUFI01G15730, ORUFI11G16520, ORUFI01G10380, ORUFI03G34690, ORUFI09G19360,
ORUFI07G12190, ORUFI01G45870, ORUFI06G05940, ORUFI03G26740, ORUFI02G00490, ORUFI02G00450, ORUFI07G18580, ORUFI07G14050, ORUFI05G19970, ORUFI06G09960, ORUFI01G24430, ORUFI08G19860, ORUFI12G19830, ORUFI09G16160, ORUFI02G32040, ORUFI10G20530, ORUFI08G01250, ORUFI01G14120, ORUFI12G05070, ORUFI05G04100, ORUFI09G02190, ORUFI01G29690, ORUFI11G06690, ORUFI06G21050, ORUFI04G05740,
ORUFI10G17370, ORUFI03G12780, ORUFI12G16130, ORUFI03G29400, ORUFI06G25830, ORUFI07G10090, ORUFI04G22150, ORUFI09G04040, ORUFI01G29630, ORUFI05G22030, ORUFI12G01480, ORUFI06G18300, ORUFI06G14920, ORUFI07G21210, ORUFI11G05110, ORUFI05G01220, ORUFI02G24270, ORUFI08G06920, ORUFI09G18180, ORUFI01G03370, ORUFI03G20120, ORUFI04G19890, ORUFI02G38570, ORUFI12G12120, ORUFI02G09030,
ORUFI12G12560, ORUFI07G24240, ORUFI06G11940, ORUFI01G13690, ORUFI01G30340, ORUFI03G30240, ORUFI11G05770, ORUFI04G03860, ORUFI02G03150, ORUFI05G22010, ORUFI03G28650, ORUFI01G00960, ORUFI10G12020, ORUFI05G28120, ORUFI05G08930, ORUFI04G14240, ORUFI08G11140, ORUFI01G02980, ORUFI01G06130, ORUFI02G08830, ORUFI09G17750, ORUFI10G09760, ORUFI07G25250, ORUFI07G23660, ORUFI12G00490,
ORUFI02G25360, ORUFI10G19880, ORUFI07G12520, ORUFI10G08110, ORUFI02G00820, ORUFI06G12830, ORUFI02G08160, ORUFI08G16230, ORUFI04G05570, ORUFI08G11620, ORUFI08G22590, ORUFI03G38990, ORUFI02G39530, ORUFI10G13410, ORUFI11G23450, ORUFI07G00140, ORUFI02G07470, ORUFI04G28990, ORUFI02G25700, ORUFI10G01820, ORUFI09G18670, ORUFI04G25480, ORUFI08G20320, ORUFI03G23720, ORUFI06G28940,
ORUFI11G08380, ORUFI12G08070, ORUFI04G02930, ORUFI03G42170, ORUFI10G09300, ORUFI05G24540, ORUFI10G08780, ORUFI02G10760, ORUFI04G17570, ORUFI10G04340, ORUFI08G24270, ORUFI04G32120, ORUFI02G04910, ORUFI01G09960, ORUFI11G20990, ORUFI02G03520, ORUFI12G12660, ORUFI06G08530, ORUFI01G02190, ORUFI10G00640, ORUFI10G03840, ORUFI02G28100, ORUFI03G26050, ORUFI01G10390, ORUFI08G15550,
ORUFI04G03070, ORUFI12G08200, ORUFI01G38920, ORUFI04G13230, ORUFI11G16620, ORUFI10G17340, ORUFI02G07730, EPlORUG00000000666, ORUFI04G07450, ORUFI10G00490, ORUFI06G13780, ORUFI12G15280, ORUFI06G06370, ORUFI09G16000, ORUFI09G03670, ORUFI06G05610, ORUFI02G14180, ORUFI06G24870, ORUFI06G29510, ORUFI03G13250, ORUFI02G37460, ORUFI04G08720, ORUFI11G07590, ORUFI07G23910, ORUFI01G27950,
ORUFI02G04920, ORUFI12G17760, ORUFI07G04700, ORUFI10G17290, ORUFI02G12630, ORUFI08G09570, ORUFI01G32510, ORUFI08G23300, ORUFI11G22960, ORUFI11G10150, ORUFI03G04910, ORUFI03G15330, ORUFI03G06520, ORUFI02G27410, ORUFI03G33640, ORUFI01G10430, ORUFI03G42460, ORUFI05G04860, ORUFI05G08290, ORUFI12G19480, ORUFI11G05410, ORUFI11G06770, ORUFI12G17220, ORUFI10G12910, ORUFI10G20510,
ORUFI01G14010, ORUFI09G08410, ORUFI02G39940, ORUFI09G16630, ORUFI06G29350, ORUFI02G32810, ORUFI08G06270, ORUFI07G11090, ORUFI03G01650, ORUFI05G14490, ORUFI04G29070, ORUFI01G03190, ORUFI06G12290, ORUFI08G21670, ORUFI05G10460, ORUFI03G13420, ORUFI03G02070, ORUFI02G14920, ORUFI03G12660, ORUFI12G16120, ORUFI09G19690, ORUFI04G02820, ORUFI08G03950, ORUFI05G14290, ORUFI06G15140,
ORUFI02G21500, ORUFI10G07470, ORUFI12G09350, ORUFI03G41040, ORUFI02G05550, ORUFI11G10060, ORUFI07G25260, ORUFI08G24940, ORUFI03G08900, ORUFI03G14500, ORUFI04G20370, ORUFI09G19510, ORUFI11G12140, ORUFI01G35090, ORUFI02G10710, ORUFI04G05760, ORUFI02G34860, ORUFI03G18430, ORUFI02G22920, ORUFI03G25210, ORUFI05G08100, ORUFI09G18850, ORUFI02G24140, ORUFI08G02110, ORUFI10G19150,
ORUFI10G07290, EPlORUG00000003099, ORUFI12G20460, ORUFI02G18880, ORUFI09G08560, ORUFI02G37810, ORUFI05G23950, ORUFI07G19980, ORUFI12G21720, ORUFI06G18190, ORUFI05G12630, ORUFI01G05300, ORUFI11G05510, ORUFI03G41630, ORUFI12G22110, ORUFI01G10070, ORUFI06G28300, ORUFI01G01520, ORUFI07G10190, ORUFI01G03140, ORUFI07G02090, ORUFI02G23900, ORUFI02G22980, ORUFI04G20190, ORUFI03G18910,
ORUFI06G20660, ORUFI05G20680, ORUFI12G21080, ORUFI01G27850, ORUFI08G04520, ORUFI04G29830, ORUFI01G17890, ORUFI11G07980, ORUFI12G14010, ORUFI10G09530, ORUFI04G18890, ORUFI06G09820, ORUFI02G27150, ORUFI07G04380, ORUFI06G07380, ORUFI03G17730, ORUFI01G39160, ORUFI10G11790, ORUFI02G25210, ORUFI01G40490, ORUFI07G12210, ORUFI10G01300, ORUFI04G27080, ORUFI12G21430, ORUFI07G17490,
ORUFI03G28830, ORUFI09G18530, ORUFI02G16810, ORUFI07G07810, ORUFI08G21060, ORUFI03G18740, ORUFI12G03410, ORUFI06G22770, ORUFI12G09290, ORUFI07G26600, ORUFI04G08150, ORUFI12G20940, ORUFI08G12050, ORUFI10G03600, ORUFI12G12830, ORUFI01G37250, ORUFI04G07390, ORUFI04G17990, ORUFI02G07510, ORUFI01G40870, ORUFI06G27000, ORUFI11G07350, ORUFI12G21750, ORUFI02G20110, ORUFI05G12970,
ORUFI01G02890, ORUFI08G06030, ORUFI08G24110, ORUFI09G17210, ORUFI03G31000, ORUFI06G23350, ORUFI01G03500, ORUFI07G06500, ORUFI04G12030, ORUFI06G13440, ORUFI05G00830, ORUFI02G15250, ORUFI01G30950, ORUFI02G32940, ORUFI04G05250, ORUFI05G09660, ORUFI11G15160, ORUFI05G26640, ORUFI07G07620, ORUFI10G19350, ORUFI06G23500, ORUFI12G21620, ORUFI03G14240, ORUFI09G13170, ORUFI04G30130,
ORUFI08G05180, ORUFI05G12780, ORUFI07G21710, ORUFI02G39820, ORUFI05G23250, ORUFI12G20960, ORUFI01G02310, ORUFI03G03900, ORUFI03G34130, ORUFI02G28020, ORUFI07G04170, ORUFI01G45450, ORUFI06G01350, ORUFI01G38810, ORUFI12G14440, ORUFI04G16350, ORUFI02G20000, ORUFI01G24860, ORUFI06G03280, ORUFI08G12740, ORUFI01G20750, ORUFI06G15080, ORUFI03G13480, ORUFI01G30330, ORUFI07G03420,
ORUFI04G03040, ORUFI03G43620, ORUFI12G21540, ORUFI10G19990, ORUFI08G08770, ORUFI03G37450, ORUFI06G05630, ORUFI02G34980, ORUFI01G06090, ORUFI01G44860, ORUFI12G20770, ORUFI03G34580, ORUFI07G24030, ORUFI04G08680, ORUFI08G11040, ORUFI04G02290, ORUFI09G20360, ORUFI08G20990, ORUFI06G17280, ORUFI04G22180, ORUFI01G18040, ORUFI01G07690, ORUFI07G08510, ORUFI04G13250, ORUFI01G48750,
ORUFI11G23590, ORUFI08G22230, ORUFI06G05160, ORUFI05G20890, ORUFI12G18250, ORUFI04G26170, ORUFI04G29000, ORUFI07G28210, ORUFI12G02440, ORUFI07G01070, ORUFI01G43020, ORUFI08G19210, ORUFI08G22390, ORUFI02G19650, ORUFI04G07220, ORUFI01G44450, ORUFI02G32270, ORUFI03G07930, ORUFI12G03210, ORUFI06G29660, ORUFI01G10470, ORUFI12G16180, ORUFI03G02570, ORUFI04G32250, ORUFI04G24140,
ORUFI03G42280, ORUFI12G19940, ORUFI01G22550, ORUFI03G21230, ORUFI05G15130, ORUFI03G05770, ORUFI02G14650, ORUFI02G18770, ORUFI05G15650, ORUFI08G11000, ORUFI05G17770, ORUFI08G01120, ORUFI05G00070, ORUFI01G36130, ORUFI03G29510, ORUFI08G20540, ORUFI01G40320, ORUFI06G19160, ORUFI10G15990, ORUFI01G33540, ORUFI10G02140, ORUFI03G22250, ORUFI11G05560, ORUFI05G04050, ORUFI01G09950,
ORUFI04G08020, ORUFI03G33210, ORUFI05G05220, ORUFI02G00380, ORUFI03G14260, ORUFI07G22140, ORUFI12G02550, ORUFI02G22190, ORUFI01G21070, ORUFI03G18850, ORUFI08G13900, ORUFI09G03030, ORUFI03G30170, ORUFI05G25770, ORUFI10G19070, ORUFI01G05160, ORUFI08G01910, ORUFI07G26800, ORUFI12G19180, ORUFI10G02130, ORUFI07G28220, ORUFI06G23470, ORUFI08G22890, ORUFI02G06410, ORUFI06G12370,
ORUFI10G03100, ORUFI01G42870, ORUFI09G21200, ORUFI08G24450, EPlORUG00000003213, ORUFI11G05670, ORUFI03G31740, ORUFI04G16200, ORUFI09G09210, ORUFI10G16270, ORUFI05G08300, ORUFI02G21350, ORUFI07G27230, ORUFI11G17750, ORUFI03G29460, ORUFI04G30920, ORUFI04G32330, ORUFI11G06000, ORUFI12G10250, ORUFI12G07360, ORUFI11G18330, ORUFI03G26310, ORUFI04G03890, ORUFI02G35840, ORUFI04G05660,
ORUFI02G38550, ORUFI06G09910, ORUFI04G29460, ORUFI02G27470, ORUFI01G35800, ORUFI05G28350, ORUFI12G20360, ORUFI09G20560, ORUFI06G27450, ORUFI04G00580, ORUFI03G40460, ORUFI06G22790, ORUFI11G00240, ORUFI06G08080, ORUFI10G01680, ORUFI07G01990, ORUFI02G02810, ORUFI02G21570, ORUFI09G03760, ORUFI12G14800, ORUFI08G04780, ORUFI01G21890, ORUFI09G14720, ORUFI08G21240, ORUFI05G05980,
ORUFI03G42620, ORUFI03G19560, ORUFI10G20840, ORUFI04G15930, ORUFI06G28330, ORUFI09G18660, ORUFI03G18930, ORUFI03G22920, ORUFI04G27240, ORUFI04G23740, ORUFI06G09440, ORUFI06G04030, ORUFI01G17760, ORUFI10G14220, ORUFI08G06020, ORUFI06G25170, ORUFI04G29450, ORUFI03G29160, ORUFI10G13840, ORUFI05G02270, ORUFI05G13450, ORUFI02G38780, ORUFI02G04050, ORUFI04G02220, ORUFI01G06730,
ORUFI05G26450, ORUFI11G01170, ORUFI03G36140, ORUFI05G13540, ORUFI06G26280, ORUFI06G00800, ORUFI10G05960, ORUFI01G40270, ORUFI11G11090, ORUFI10G04950, ORUFI03G18650, ORUFI07G07770, ORUFI02G17090, ORUFI02G07620, ORUFI02G24970, ORUFI11G02910, ORUFI07G12630, ORUFI04G19840, ORUFI03G39530, ORUFI02G09200, ORUFI01G15120, ORUFI09G17500, ORUFI08G12600, ORUFI02G12110, ORUFI01G02590,
ORUFI10G01170, ORUFI01G24570, ORUFI03G07390, ORUFI02G26840, ORUFI04G30500, ORUFI06G23020, ORUFI06G10580, ORUFI06G26700, ORUFI12G09790, ORUFI02G10670, ORUFI12G19950, ORUFI02G05180, ORUFI02G17460, ORUFI05G25290, ORUFI06G07580, ORUFI07G08550, ORUFI02G27270, ORUFI09G17120, ORUFI02G09320, ORUFI06G20370, ORUFI12G14110, ORUFI10G02220, ORUFI12G19920, ORUFI08G05370, ORUFI06G14290,
ORUFI07G25440, ORUFI12G02000, ORUFI12G18830, ORUFI03G06180, ORUFI09G09920, ORUFI05G13760, ORUFI03G39240, ORUFI01G49120, ORUFI03G32250, ORUFI02G08300, ORUFI11G22420, ORUFI09G01660, ORUFI02G01860, ORUFI04G22260, ORUFI02G08440, EPlORUG00000002351, ORUFI01G18790, ORUFI03G08810, ORUFI03G40620, ORUFI03G26770, ORUFI04G29270, ORUFI01G38430, EPlORUG00000002877, ORUFI02G32250, ORUFI07G00360,
ORUFI06G03940, ORUFI11G05320, ORUFI12G22340, ORUFI01G11140, ORUFI01G12230, ORUFI07G06510, ORUFI05G24120, ORUFI04G14970, ORUFI10G11810, ORUFI04G14220, ORUFI01G19160, ORUFI01G22430, ORUFI09G17780, ORUFI03G11640, ORUFI01G16090, ORUFI03G02010, ORUFI07G25990, ORUFI05G16880, ORUFI04G20300, ORUFI01G44640, ORUFI03G43140, ORUFI12G04410, ORUFI01G30000, ORUFI01G00510, ORUFI01G22830,
ORUFI06G10960, ORUFI05G01600, ORUFI12G15940, ORUFI12G18390, ORUFI02G14090, ORUFI03G01620, ORUFI04G09690, ORUFI01G19810, ORUFI04G09390, ORUFI11G17060, ORUFI08G05360, ORUFI03G02230, ORUFI09G16840, ORUFI08G07080, ORUFI05G00920, ORUFI11G16580, ORUFI07G26090, ORUFI03G28920, ORUFI01G31010, ORUFI12G14690, ORUFI02G27330, ORUFI09G14690, ORUFI01G26590, ORUFI05G17970, ORUFI09G19450,
ORUFI04G23560, ORUFI03G35990, ORUFI12G20620, ORUFI01G39950, ORUFI01G07100, ORUFI09G08570, ORUFI01G44740, ORUFI02G03760, ORUFI10G19290, ORUFI03G10650, ORUFI01G04400, ORUFI07G07760, ORUFI01G41250, ORUFI11G05240, ORUFI12G21420, ORUFI02G28890, ORUFI02G13370, ORUFI04G07400, ORUFI01G41900, ORUFI10G10910, ORUFI01G18960, ORUFI12G21910, ORUFI09G19700, ORUFI02G05820, ORUFI06G07890,
ORUFI04G15530, ORUFI06G28710, ORUFI09G01770, ORUFI01G02690, ORUFI12G22040, ORUFI01G25170, ORUFI04G01260, ORUFI04G02100, ORUFI02G37010, ORUFI08G18420, ORUFI06G18500, ORUFI10G18410, ORUFI09G20640, ORUFI02G12450, ORUFI04G12680, ORUFI02G30910, ORUFI02G01710, ORUFI08G21340, ORUFI06G12320, ORUFI10G17660, ORUFI05G25700, ORUFI03G41130, ORUFI08G23360, ORUFI03G19230, ORUFI01G28450,
ORUFI03G29740, ORUFI08G04890, ORUFI08G08670, ORUFI08G23620, ORUFI03G27660, ORUFI07G05160, ORUFI12G07480, ORUFI01G32770, ORUFI05G02150, ORUFI06G09990, ORUFI08G12310, ORUFI11G14560, ORUFI04G05890, ORUFI02G30400, ORUFI06G21850, ORUFI08G15000, ORUFI01G39340, ORUFI08G16710, ORUFI03G23750, ORUFI05G10610, ORUFI12G05580, ORUFI02G17760, ORUFI07G09470, ORUFI12G07780, ORUFI03G10110,
ORUFI09G13090, ORUFI05G26810, ORUFI10G09650, ORUFI07G21680, ORUFI03G00560, ORUFI03G37950, ORUFI08G23870, ORUFI12G17310, ORUFI02G14190, ORUFI02G02820, ORUFI11G11210, ORUFI01G14990, ORUFI01G49140, ORUFI02G18580, ORUFI04G32040, ORUFI03G43550, ORUFI02G29960, ORUFI07G13020, ORUFI01G03420, ORUFI05G08830, ORUFI07G03360, ORUFI08G03920, ORUFI06G19630, ORUFI07G04830, ORUFI12G12540,
ORUFI06G06400, ORUFI07G14080, ORUFI05G19060, ORUFI01G39430, ORUFI12G09830, ORUFI07G01670, ORUFI03G07840, ORUFI02G13690, ORUFI03G30090, ORUFI11G12980, ORUFI07G09740, ORUFI11G04530, ORUFI06G14680, ORUFI12G22430, ORUFI03G40400, EPlORUG00000002614, ORUFI05G05910, ORUFI06G05200, ORUFI07G10670, ORUFI09G14940, ORUFI03G33930, ORUFI04G28750, ORUFI03G20470, ORUFI07G01180, ORUFI08G03110,
ORUFI12G18050, ORUFI07G18950, ORUFI06G18340, ORUFI11G13810, ORUFI03G04070, ORUFI03G07590, ORUFI07G13360, ORUFI11G08550, ORUFI07G01370, ORUFI10G18670, ORUFI03G11690, ORUFI03G14370, ORUFI06G12620, ORUFI02G06310, ORUFI09G12240, ORUFI01G45370, ORUFI07G06780, ORUFI09G04940, ORUFI01G47010, ORUFI03G08480, ORUFI12G14860, ORUFI05G22100, ORUFI04G21110, ORUFI03G37960, ORUFI03G00800,
ORUFI06G15390, ORUFI03G42770, ORUFI07G00510, ORUFI11G23190, ORUFI02G24430, ORUFI01G21880, ORUFI09G11690, ORUFI01G36580, ORUFI03G36730, ORUFI03G05300, ORUFI05G21840, ORUFI05G04080, ORUFI02G22650, ORUFI01G35220, ORUFI08G17930, ORUFI08G13980, ORUFI10G10110, ORUFI03G30930, ORUFI11G21370, ORUFI04G16550, ORUFI11G08720, ORUFI02G27510, ORUFI04G10720, ORUFI11G04570, ORUFI08G07980,
ORUFI01G33820, ORUFI09G07520, ORUFI07G16290, ORUFI10G02610, ORUFI03G00890, ORUFI11G15920, ORUFI11G17910, ORUFI09G02900, ORUFI09G06090, ORUFI06G28250, ORUFI09G18620, ORUFI07G01410, ORUFI12G01170, ORUFI08G15930, ORUFI11G03450, ORUFI07G03070, ORUFI01G23130, ORUFI03G17910, ORUFI10G10810, ORUFI03G38000, ORUFI01G25510, ORUFI04G13390, ORUFI03G20660, ORUFI10G17130, ORUFI06G27960,
ORUFI10G09220, ORUFI01G20860, ORUFI08G19260, ORUFI02G33200, ORUFI02G01050, ORUFI02G24030, ORUFI08G18830, ORUFI11G17540, ORUFI10G11200, ORUFI05G11160, ORUFI11G09140, ORUFI01G48280, ORUFI02G11150, ORUFI03G32710, ORUFI06G29690, ORUFI03G28040, ORUFI03G23310, ORUFI03G40480, ORUFI10G12040, ORUFI03G13430, ORUFI09G15560, ORUFI02G36760, ORUFI01G22870, ORUFI12G16930, ORUFI09G07960,
ORUFI03G32960, ORUFI05G11040, ORUFI12G19360, ORUFI08G17190, ORUFI03G41940, ORUFI05G10340, ORUFI06G25240, ORUFI06G10360, ORUFI03G31710, ORUFI01G48480, ORUFI04G21690, ORUFI04G16170, ORUFI12G14950, ORUFI12G21600, ORUFI01G01840, ORUFI07G16600, ORUFI10G02010, ORUFI11G17590, ORUFI11G05190, ORUFI12G05130, ORUFI02G21230, ORUFI08G03730, ORUFI03G11820, ORUFI01G06890, ORUFI03G06950,
ORUFI11G16820, EPlORUG00000002558, ORUFI03G13340, ORUFI03G07020, ORUFI11G19910, ORUFI05G03950, ORUFI02G22610, ORUFI02G00330, ORUFI04G08640, ORUFI04G11800, ORUFI07G26840, ORUFI08G01550, ORUFI08G20300, ORUFI10G07270, ORUFI07G03690, EPlORUG00000001562, ORUFI11G06660, ORUFI12G14630, ORUFI01G06950, ORUFI06G12130, ORUFI01G08350, ORUFI11G20770, ORUFI08G02070, ORUFI03G15550, ORUFI02G17970,
ORUFI02G37130, ORUFI03G07650, ORUFI12G06470, ORUFI05G02670, ORUFI03G30220, ORUFI12G10220, ORUFI11G19240, ORUFI09G08350, EPlORUG00000002403, ORUFI06G09690, ORUFI09G11270, ORUFI01G26910, ORUFI11G24730, ORUFI03G25320, ORUFI02G09090, ORUFI01G21300, ORUFI06G19800, ORUFI04G03920, ORUFI01G49170, ORUFI07G16210, ORUFI02G11630, ORUFI08G20460, ORUFI02G22720, ORUFI04G26030, ORUFI05G15880,
ORUFI02G19280, ORUFI11G08960, ORUFI12G14490, ORUFI03G04030, ORUFI02G30340, ORUFI07G20370, ORUFI11G08930, ORUFI11G03740, ORUFI04G15240, ORUFI02G28490, ORUFI08G23260, ORUFI11G04810, ORUFI02G08610, ORUFI04G26300, ORUFI11G00010, ORUFI08G06160, ORUFI01G37930, ORUFI01G36930, ORUFI03G15760, ORUFI07G05810, ORUFI03G32740, ORUFI06G20150, ORUFI03G12740, ORUFI11G04000, ORUFI10G05380,
ORUFI07G15030, ORUFI02G21300, ORUFI10G08160, ORUFI04G20880, ORUFI09G18650, ORUFI11G18820, ORUFI07G03080, ORUFI06G12500, ORUFI02G22550, ORUFI08G00340, ORUFI05G03320, ORUFI06G13970, ORUFI10G14670, ORUFI05G08230, ORUFI08G03980, ORUFI10G09430, ORUFI06G13400, ORUFI05G24130, ORUFI02G01790, ORUFI04G30850, ORUFI06G20040, ORUFI06G09410, ORUFI08G17780, ORUFI03G06170, ORUFI11G06220,
ORUFI03G05210, ORUFI07G06050, ORUFI03G07630, ORUFI01G05420, ORUFI02G20720, ORUFI06G05960, ORUFI01G33380, ORUFI12G14330, ORUFI09G10670, ORUFI01G02210, ORUFI05G02460, ORUFI04G24430, ORUFI02G10330, ORUFI02G27230, ORUFI07G15790, ORUFI08G11860, ORUFI09G01360, ORUFI04G28000, ORUFI11G08710, ORUFI06G10330, ORUFI03G31190, ORUFI02G05740, ORUFI09G19850, ORUFI05G14590, ORUFI02G02170,
ORUFI10G16250, ORUFI07G10880, ORUFI07G05170, ORUFI04G08220, ORUFI01G39350, ORUFI01G24810, ORUFI01G41850, EPlORUG00000000721, ORUFI01G44460, ORUFI02G40130, ORUFI06G24150, ORUFI01G30280, ORUFI01G05940, ORUFI01G45410, ORUFI02G32170, ORUFI12G21060, ORUFI12G00870, ORUFI02G12770, ORUFI11G01550, ORUFI09G16740, ORUFI05G26760, ORUFI05G28090, ORUFI01G17180, ORUFI07G07690, ORUFI02G02400,
ORUFI08G04140, ORUFI08G03890, ORUFI11G17370, ORUFI01G21040, ORUFI06G18210, ORUFI04G09410, ORUFI12G18940, ORUFI04G21810, ORUFI05G25500, ORUFI08G20690, ORUFI12G09110, ORUFI06G06680, ORUFI09G01860, ORUFI08G22400, ORUFI02G03530, ORUFI10G16480, ORUFI08G01390, ORUFI10G10750, ORUFI07G18720, ORUFI03G33750, ORUFI09G06460, ORUFI11G24670, ORUFI04G04950, ORUFI03G19470, ORUFI09G18240,
ORUFI01G30150, ORUFI09G11060, ORUFI02G38000, ORUFI02G08870, ORUFI03G09070, ORUFI05G03110, ORUFI11G13430, ORUFI06G09790, ORUFI01G35450, ORUFI02G16620, ORUFI08G22740, ORUFI02G23820, ORUFI03G29180, ORUFI06G16750, ORUFI05G01870, ORUFI10G10270, ORUFI04G03430, ORUFI04G30030, ORUFI01G07270, ORUFI02G13420, ORUFI10G02410, ORUFI09G15780, ORUFI07G22150, ORUFI03G12830, ORUFI08G21390,
EPlORUG00000000402, ORUFI09G16300, ORUFI06G01700, ORUFI02G34930, ORUFI10G19400, ORUFI02G19490, ORUFI10G16790, ORUFI02G06440, ORUFI02G10400, EPlORUG00000002326, ORUFI03G42950, ORUFI07G09430, ORUFI03G31260, ORUFI05G17710, ORUFI06G11120, ORUFI12G09300, ORUFI09G20930, EPlORUG00000000312, ORUFI05G02710, ORUFI08G04400, ORUFI03G13330, ORUFI03G08450, ORUFI05G11880, ORUFI07G00560, ORUFI07G08520,
ORUFI09G04430, ORUFI05G05160, ORUFI01G23750, ORUFI12G22210, ORUFI03G19310, ORUFI01G06160, ORUFI11G18760, ORUFI12G19790, ORUFI03G07250, ORUFI02G30290, ORUFI04G07880, ORUFI01G22900, ORUFI11G24700, ORUFI04G08980, ORUFI05G04170, ORUFI12G12670, ORUFI01G12790, ORUFI03G00300, ORUFI02G02860, ORUFI03G43000, ORUFI03G29880, ORUFI08G18700, ORUFI04G27540, ORUFI04G08110, ORUFI07G03100,
ORUFI06G09670, ORUFI07G16170, ORUFI06G00540, ORUFI03G07380, ORUFI08G02520, ORUFI01G11160, ORUFI11G20320, ORUFI11G24970, ORUFI04G28490, ORUFI09G00350, ORUFI05G08240, ORUFI01G14880, ORUFI03G17380, ORUFI10G17050, ORUFI07G22120, ORUFI07G23700, ORUFI11G17040, ORUFI02G23890, ORUFI01G04030, ORUFI05G04680, ORUFI08G20780, ORUFI04G13360, ORUFI10G14900, ORUFI01G19430, ORUFI02G02930,
ORUFI07G19750, ORUFI07G00260, ORUFI11G21300, ORUFI08G24520, ORUFI01G13990, ORUFI08G25880, ORUFI01G15070, ORUFI03G29360, ORUFI01G05970, ORUFI01G42920, ORUFI05G23910, ORUFI01G18800, ORUFI03G12890, ORUFI01G18080, ORUFI02G10490, ORUFI07G18200, ORUFI05G05080, ORUFI01G07810, ORUFI12G14650, ORUFI05G18970, ORUFI09G15640, ORUFI03G15560, ORUFI06G27500, ORUFI06G02950, ORUFI05G12150
